Two-component system - Scardovia inopinata
KEGG pathway sij02020
Organism: Scardovia inopinata (Prokaryotes > Bacteria > Actinomycetota > Scardovia)
Derived from the reference map by orthology, which does not show that the pathway is active here.
Class: Environmental Information Processing > Signal transduction

## Interactions and regulation (reference wiring, genes placed by orthology)
  Key: -> activation, -| inhibition, => induced expression, =| repressed expression, --- binding, -+- dissociation, ..> indirect effect, -/- lost interaction, ... state change.
  Orthophosphate is linked to SCIP_0404 [senX3] (relation type not given)

## Genes
  SCIP_0404: two-component sensor kinase [K07768; EC 2.7.13.3]
  SCIP_1111: phosphate ABC transporter substrate binding component [K02040]
  SCIP_1302: putative protease [K08372; EC 3.4.21.-]
  SCIP_0001: chromosomal replication initiator protein DnaA [K02313]
  SCIP_0293: hypothetical protein [K07684]
  SCIP_1320: conserved hypothetical protein [K02283; EC 7.4.2.8]
  SCIP_1319: conserved hypothetical protein [K12510]
  SCIP_1318: conserved hypothetical protein [K12511]
  SCIP_0491: glutamine synthase [K01915; EC 6.3.1.2]
  SCIP_0975: glutamine synthase [K01915; EC 6.3.1.2]
  SCIP_0384: acetyl-CoA acetyltransferase [K00626; EC 2.3.1.9]
  SCIP_1030: putative transcriptional regulator [K10914]
  SCIP_0412: phosphatase [K25307; EC 3.1.3.48]
